Type II secretion/Type IV pili in Marichromatium purpuratum 984

Genome GCF_000224005.2 (Gammaproteobacteria); 21 of 27 orthologous groups present.

- FimT, Type IV pilus assembly protein FimT or FimU (COG4970): MARPU_RS02180 (WP_025275068.1, 189 aa), MARPU_RS13815 (WP_005221169.1, 273 aa), MARPU_RS16780 (WP_005223582.1, 189 aa)
- GspC, Type II secretion system/type IV pili GspC/PulC/PilP protein, contains PDZ domain (COG3031): MARPU_RS15385 (WP_005222929.1, 182 aa)
- GspD, Type II/type III secretion systems/type IV pilus secretin GspD/PulD/PilQ/YscC/InvG/EscC/HrcC,GspD/ SctC family (COG1450): MARPU_RS13850 (WP_025275362.1, 551 aa), MARPU_RS15390 (WP_005222930.1, 708 aa)
- GspE, Type II secretion system/type IV pilus assembly ATPase GspE/PulE/PilB (COG2804): MARPU_RS13890 (WP_005221142.1, 570 aa), MARPU_RS14350 (WP_005224057.1, 571 aa), MARPU_RS16230 (WP_005224919.1, 559 aa)
- GspF, Type II secretion system/type IV pilus membrane platform protein GspF/PulF/PilC (COG1459): MARPU_RS13865 (WP_005221148.1, 412 aa), MARPU_RS14355 (WP_005224056.1, 420 aa), MARPU_RS16225 (WP_005224918.1, 402 aa)
- GspL, Type II secretion system/type IV pilus alignment protein GspL/PulL/PilM (COG4972): MARPU_RS15375 (WP_198015482.1, 363 aa), MARPU_RS16190 (WP_005224911.1, 355 aa)
- GspM, Type II secretion system/type IV pilus alignment protein GspM/PulM/PilN (COG3166): MARPU_RS15375 (WP_198015482.1, 363 aa), MARPU_RS16185 (WP_005224910.1, 189 aa)
- GspO, Type II secretion system/type IV prepilin peptidase GspO/PulO/PilD (COG1989): MARPU_RS14360 (WP_005224055.1, 289 aa)
- GspO, Type II secretion system/type IV prepilin peptidase GspO/PulO/PilD (COG2165): MARPU_RS13875 (WP_005221145.1, 405 aa), MARPU_RS13885 (WP_198015480.1, 227 aa), MARPU_RS16210 (WP_005224915.1, 130 aa), MARPU_RS16220 (WP_005224917.1, 141 aa)
- ComE, Type II secretion system/DNA uptake membrane channel ComE/HofQ (COG4796): MARPU_RS16170 (WP_005224907.1, 738 aa)
- PilO, Type II secretion system/type IV pilus alignment protein PilO (COG3167): MARPU_RS16180 (WP_005224909.1, 204 aa)
- FimV, Type IV pilus assembly protein FimV (COG3170): MARPU_RS06650 (WP_005224570.1, 856 aa)
- PilA, Type IV pilus major pilin PilA (COG4969): MARPU_RS14050 (WP_005221074.1, 139 aa)
- PilE, Type IV pilus minor pilin/pseudopilin PilE (COG4968): MARPU_RS02155 (WP_005222422.1, 136 aa), MARPU_RS11620 (WP_005223577.1, 146 aa)
- PilF, Type IV pilus assembly pilotin PilF, contains TPR repeats (COG3063): MARPU_RS03555 (WP_005224662.1, 575 aa), MARPU_RS05320 (WP_005220547.1, 1241 aa), MARPU_RS06005 (WP_005220835.1, 1247 aa), MARPU_RS08440 (WP_025275216.1, 744 aa), MARPU_RS09025 (WP_025275234.1, 833 aa), MARPU_RS09030 (WP_025275235.1, 772 aa), MARPU_RS12680 (WP_005221609.1, 274 aa)
- PilJ, PilJ domain of type IV pilus chemoreceptor PilJ (COG6004): MARPU_RS16575 (WP_005220887.1, 1118 aa)
- PilT, Type IV pilus retraction ATPase PilT/PilU (COG2805): MARPU_RS15585 (WP_025275397.1, 345 aa)
- PilV, Type IV pilus minor pilin/pseudopilin PilV (COG4967): MARPU_RS02175 (WP_005222431.1, 149 aa), MARPU_RS11600 (WP_005223581.1, 154 aa)
- PilW, Type IV pilus minor pilin/pseudopilin PilW (COG4966): MARPU_RS02170 (WP_198015487.1, 333 aa), MARPU_RS11605 (WP_005223580.1, 328 aa)
- PilX, Type IV pilus assembly protein PilX (COG4726): MARPU_RS02165 (WP_005222426.1, 194 aa), MARPU_RS11610 (WP_005223579.1, 167 aa)
- PilY1, Type IV pilus tip-associated adhesin PilY1 (COG3419): MARPU_RS02160 (WP_005222424.1, 1396 aa), MARPU_RS11615 (WP_005223578.1, 1301 aa)
Not found in this genome: EpsS (COG6003), GspN (COG6001), GspS (COG6002), PulJ (COG4795), PilX2 (COG6006), PilY2 (COG6005)
